Adenosylcobalamin biosynthesis in Nocardioides cavernaquae

Class: Cofactor biosynthesis. Proteins placed by automatic annotation (unreviewed entries).

Sub-pathway: cob(II)yrinate a,c-diamide from precorrin-2 (aerobic route)
Step 9 of 10: hydrogenobyrinic acid a,c-diamide synthase (glutamine-hydrolyzing) (EC 6.3.5.9). Genes: cobB (D4739_04530, A0A3A5HE38)
  hydrogenobyrinate + 2 L-glutamine + 2 ATP + 2 H2O = hydrogenobyrinate a,c-diamide + 2 L-glutamate + 2 ADP + 2 phosphate + 2 H(+) [RHEA:12544]

Sub-pathway: cob(II)yrinate a,c-diamide from sirohydrochlorin (anaerobic route)
Step 6 of 10: cobalt-precorrin-5B (C(1))-methyltransferase (EC 2.1.1.195). Genes: cbiD (D4739_04575, A0A3A5HJ27)
  Co-precorrin-5B + S-adenosyl-L-methionine = Co-precorrin-6A + S-adenosyl-L-homocysteine [RHEA:26285]

Sub-pathway: adenosylcobalamin from cob(II)yrinate a,c-diamide
Step 2 of 7: corrinoid adenosyltransferase (EC 2.5.1.17). Genes: D4739_12240 (A0A3A5HGV3)
  2 cob(II)yrinate a,c diamide + reduced [electron-transfer flavoprotein] + 2 ATP = 2 adenosylcob(III)yrinate a,c-diamide + 2 triphosphate + oxidized [electron-transfer flavoprotein] + 3 H(+) [RHEA:11528]
  2 cob(II)alamin + reduced [electron-transfer flavoprotein] + 2 ATP = 2 adenosylcob(III)alamin + 2 triphosphate + oxidized [electron-transfer flavoprotein] + 3 H(+) [RHEA:28671]
Step 5 of 7: adenosylcobinamide-phosphate guanylyltransferase (EC 2.7.7.62); adenosylcobinamide kinase (EC 2.7.1.156). Genes: D4739_15775 (A0A3A5HIH1)
  adenosylcob(III)inamide phosphate + GTP + H(+) = adenosylcob(III)inamide-GDP + diphosphate [RHEA:22712]
  adenosylcob(III)inamide + ATP = adenosylcob(III)inamide phosphate + ADP + H(+) [RHEA:15769]
  adenosylcob(III)inamide + GTP = adenosylcob(III)inamide phosphate + GDP + H(+) [RHEA:15765]
Step 7 of 7: adenosylcobinamide-GDP ribazoletransferase (EC 2.7.8.26). Genes: cobS (D4739_15780, A0A3A5HCI6)
  alpha-ribazole 5'-phosphate + adenosylcob(III)inamide-GDP = adenosylcob(III)alamin 5'-phosphate + GMP + H(+) [RHEA:23560]
  alpha-ribazole + adenosylcob(III)inamide-GDP = adenosylcob(III)alamin + GMP + H(+) [RHEA:16049]

Not placed at a step:
Other members. Genes: cobQ (D4739_04590, A0A3A5H4B6), cobJ (D4739_04560, A0A3A5H4L9), D4739_04555 (A0A3A5H6H9), cbiE (D4739_04585, A0A3A5H839), D4739_04565 (A0A3A5HAV7), cobM (D4739_04580, A0A3A5HBY1), cobD (D4739_04595, A0A3A5HD19)
